UDP-N-acetyl-alpha-D-glucosamine biosynthesis in Glycocaulis alkaliphilus

Class: Nucleotide-sugar biosynthesis. Proteins placed by automatic annotation (unreviewed entries).

Sub-pathway: UDP-N-acetyl-alpha-D-glucosamine from N-acetyl-alpha-D-glucosamine 1-phosphate
Step 1 of 1: UDP-N-acetylglucosamine diphosphorylase (EC 2.7.7.23); glucosamine-1-phosphate N-acetyltransferase (EC 2.3.1.157). Genes: glmU (X907_2471, A0A3T0ECG0)
  N-acetyl-alpha-D-glucosamine 1-phosphate + UTP + H(+) = UDP-N-acetyl-alpha-D-glucosamine + diphosphate [RHEA:13509]
  alpha-D-glucosamine 1-phosphate + acetyl-CoA = N-acetyl-alpha-D-glucosamine 1-phosphate + CoA + H(+) [RHEA:13725]
